Organism: Beta vulgaris subsp. vulgaris
Source: MapMan bin assignment (MapMan store resource 534)

VAMP7-group component (7):
bv7_170750_kjpj, bv6_138270_oasy, bv7_167050_cteq, bv4_097340_kxzf, bv4_080720_kgxf, bv8_193700_oayw, bv2_030620_ydmx

YKT6-group component (1):
bv9_225470_ayzn

SEC22-group component (2):
bv8_197430_ynyc, bv_009660_gfes

MapMan bin: Vesicle trafficking > multi-pathway trafficking regulation > target membrane fusion > SNARE membrane fusion complexes > R-type SNARE longin components
Identifier: 22.5.3.1.5
Parent bin: Vesicle trafficking > multi-pathway trafficking regulation > target membrane fusion > SNARE membrane fusion complexes
Child terms with annotated genes: Vesicle trafficking > multi-pathway trafficking regulation > target membrane fusion > SNARE membrane fusion complexes > R-type SNARE longin components > VAMP7-group component (7); Vesicle trafficking > multi-pathway trafficking regulation > target membrane fusion > SNARE membrane fusion complexes > R-type SNARE longin components > YKT6-group component (1); Vesicle trafficking > multi-pathway trafficking regulation > target membrane fusion > SNARE membrane fusion complexes > R-type SNARE longin components > SEC22-group component (2)
